A KEGG organism pathway
Organism: Sulfobacillus thermotolerans (Prokaryotes > Bacteria > Clostridia > Sulfobacillus)
Genes are placed on KEGG's reference pathway by orthology. The organism may not use every step.

## Interactions and regulation (reference wiring, genes placed by orthology)
* Orthophosphate is linked to BXT84_02890 [phoR] (relation type not given).
* BXT84_02890 [phoR] activates BXT84_02885 [phoB1] by phosphorylation.
* Potassium cation activates BXT84_06805 [kdpD]/BXT84_12255 [kdpD].
* BXT84_06805 [kdpD]/BXT84_12255 [kdpD] activates BXT84_12260 [kdpE] by phosphorylation.

## Genes
* BXT84_02890: PAS domain-containing sensor histidine kinase [K07636; EC 2.7.13.3]
* BXT84_02885: DNA-binding response regulator [K07658]
* BXT84_02895: hypothetical protein [K02040]
* BXT84_00420: hypothetical protein [K04771; EC 3.4.21.107]
* BXT84_13090: peptidase A2 [K04771; EC 3.4.21.107]
* BXT84_14755: flagellin [K02406]
* BXT84_14365: motility protein
* BXT84_06805: histidine kinase [K07646; EC 2.7.13.3]
* BXT84_12255: hypothetical protein [K07646; EC 2.7.13.3]
* BXT84_12260: DNA-binding response regulator [K07667]
* BXT84_09010: potassium-transporting ATPase subunit
* BXT84_12240: potassium-transporting ATPase subunit
* BXT84_09015: potassium-transporting ATPase subunit
* BXT84_12245: potassium-transporting ATPase subunit
* BXT84_09020: potassium-transporting ATPase subunit

The pathway described above: Two-component system - Sulfobacillus thermotolerans
KEGG pathway sthr02020
Class: Environmental Information Processing > Signal transduction
